CDP-diacylglycerol biosynthesis in Microbacterium saperdae

Class: Phospholipid metabolism. Proteins placed by automatic annotation (unreviewed entries).

Sub-pathway: CDP-diacylglycerol from sn-glycerol 3-phosphate
Step 3 of 3: phosphatidate cytidylyltransferase (EC 2.7.7.41). Genes: FB560_1935 (A0A543BN74)
  a 1,2-diacyl-sn-glycero-3-phosphate + CTP + H(+) = a CDP-1,2-diacyl-sn-glycerol + diphosphate [RHEA:16229]
